# Protein modification > phosphorylation > CMGC protein kinase superfamily > CK-II protein kinase heterodimer

Organism: Glycine max
Source: MapMan bin assignment (MapMan store resource 533)

Protein modification > phosphorylation > CMGC protein kinase superfamily > CK-II protein kinase heterodimer > catalytic subunit alpha (6):
LOC100776388, LOC100810748, LOC100813528, LOC100817795, LOC100819679, LOC100820471

Protein modification > phosphorylation > CMGC protein kinase superfamily > CK-II protein kinase heterodimer > regulatory subunit beta (6):
LOC100793573 LOC100780095 LOC100799304 LOC100789357 LOC100784848 LOC100784315

Identifier: 18.4.3.9
Parent bin: Protein modification > phosphorylation > CMGC protein kinase superfamily
Child terms with annotated genes: Protein modification > phosphorylation > CMGC protein kinase superfamily > CK-II protein kinase heterodimer > catalytic subunit alpha (6); Protein modification > phosphorylation > CMGC protein kinase superfamily > CK-II protein kinase heterodimer > regulatory subunit beta (6)
